RNA biosynthesis > transcriptional regulation > B3  transcription factor superfamily > transcription factor (ARF)
Hordeum vulgare, MapMan bin assignment (PLAZA 5.0)

Identifier: 15.5.5.1
Parent bin: RNA biosynthesis > transcriptional regulation > B3  transcription factor superfamily

Genes assigned to this bin (21):
Horvu_MOREX_7H01G611500, Horvu_MOREX_5H01G303000, Horvu_MOREX_3H01G606300, Horvu_MOREX_7H01G313800, Horvu_MOREX_1H01G564000, Horvu_MOREX_3H01G207400, Horvu_MOREX_2H01G460600, Horvu_MOREX_6H01G135600, Horvu_MOREX_7H01G629700, Horvu_MOREX_2H01G679300, Horvu_MOREX_3H01G601200, Horvu_MOREX_6H01G348400, Horvu_MOREX_6H01G180200, Horvu_MOREX_1H01G493900, Horvu_MOREX_7H01G183600, Horvu_MOREX_5H01G050300, Horvu_MOREX_3H01G433900, Horvu_MOREX_2H01G756300, Horvu_MOREX_2H01G790200, Horvu_MOREX_1H01G262200, Horvu_MOREX_7H01G576300
